Organism: Selaginella moellendorffii
Source: MapMan bin assignment (PLAZA 5.0)

Genes assigned to this bin (2):
- SMO192G0001
- SMO236G0029

MapMan bin: RNA processing > RNA surveillance > mRNA deadenylation-dependent decay > mRNA deadenylation > CCR4-NOT complex > component NOT2
Identifier: 16.4.2.1.2.4
Parent bin: RNA processing > RNA surveillance > mRNA deadenylation-dependent decay > mRNA deadenylation > CCR4-NOT complex
